Pathway: Zeatin biosynthesis - Vicia villosa (hairy vetch)
KEGG pathway vvo00908
Organism: Vicia villosa (hairy vetch) (Eukaryotes > Plants > Eudicots > Pea family)
Derived from the reference map by orthology, which does not show that the pathway is active here.
Class: Metabolism > Metabolism of terpenoids and polyketides

[Reactions]
* Dimethylallyl diphosphate + AMP => N6-(delta2-Isopentenyl)-adenosine 5'-monophosphate. Dimethylallyl diphosphate + AMP <=> Diphosphate + N6-(delta2-Isopentenyl)-adenosine 5'-monophosphate (R04038, EC 2.5.1.27). Catalysed by adenylate dimethylallyltransferase (cytokinin synthase): 131599921, 131603556, 131610022, 131614219, 131614226, 131635479, 131636606.
* N6-(delta2-Isopentenyl)-adenosine 5'-monophosphate => trans-Zeatin riboside monophosphate. N6-(delta2-Isopentenyl)-adenosine 5'-monophosphate + [Reduced NADPH---hemoprotein reductase] + Oxygen <=> trans-Zeatin riboside monophosphate + [Oxidized NADPH---hemoprotein reductase] + H2O (R08055). Catalysed by cytokinin trans-hydroxylase: 131608744, 131624298, 131647443.
* Dihydrozeatin + UDP-glucose => UDP + Dihydrozeatin-O-glucoside. Dihydrozeatin + UDP-glucose <=> Dihydrozeatin-O-glucoside + UDP (R08076, EC 2.4.1.-). Catalysed by UDP-glucosyltransferase 73C: 131610209, 131610211, 131610212, 131610213, 131610214, 131610215, 131610748, 131612538, 131612539, 131612540, 131612542, 131612545, 131612547, 131630641, 131630650, 131630654, 131646102.
* N6-(Delta2-Isopentenyl)-adenine => 3-Methyl-2-butenal + Adenine. N6-(Delta2-Isopentenyl)-adenine + H2O + Acceptor <=> Adenine + 3-Methyl-2-butenal + Reduced acceptor (R05708, EC 1.5.99.12). Catalysed by cytokinin dehydrogenase: 131601553, 131610304, 131631487, 131660205.
* Dimethylallyl diphosphate + ATP => Isopentenyladenosine-5'-triphosphate. Dimethylallyl diphosphate + ATP <=> Isopentenyladenosine-5'-triphosphate + Diphosphate (R08051, EC 2.5.1.112). Catalysed by adenylate dimethylallyltransferase (cytokinin synthase): 131599921, 131603556, 131610022, 131614219, 131614226, 131635479, 131636606.
* Isopentenyladenosine-5'-triphosphate => trans-Zeatin riboside triphosphate. Isopentenyladenosine-5'-triphosphate + [Reduced NADPH---hemoprotein reductase] + Oxygen <=> trans-Zeatin riboside triphosphate + [Oxidized NADPH---hemoprotein reductase] + H2O (R08053). Catalysed by cytokinin trans-hydroxylase: 131608744, 131624298, 131647443.
* Isopentenyladenosine-5'-diphosphate => trans-Zeatin riboside diphosphate. Isopentenyladenosine-5'-diphosphate + [Reduced NADPH---hemoprotein reductase] + Oxygen <=> trans-Zeatin riboside diphosphate + [Oxidized NADPH---hemoprotein reductase] + H2O (R08054). Catalysed by cytokinin trans-hydroxylase: 131608744, 131624298, 131647443.
* Dimethylallyl diphosphate + ADP => Isopentenyladenosine-5'-diphosphate. Dimethylallyl diphosphate + ADP <=> Isopentenyladenosine-5'-diphosphate + Diphosphate (R08052, EC 2.5.1.112). Catalysed by adenylate dimethylallyltransferase (cytokinin synthase): 131599921, 131603556, 131610022, 131614219, 131614226, 131635479, 131636606.
